Coenzyme A biosynthesis in Bifidobacterium jacchi

Class: Cofactor biosynthesis. Proteins placed by automatic annotation (unreviewed entries).

Sub-pathway: CoA from (R)-pantothenate
Step 1 of 5: pantothenate kinase (EC 2.7.1.33). Genes: coaX (EHS19_08825, A0A5N5RFF7)
  (R)-pantothenate + ATP = (R)-4'-phosphopantothenate + ADP + H(+) [RHEA:16373]
Step 4 of 5: pantetheine-phosphate adenylyltransferase (EC 2.7.7.3). Genes: coaD (EHS19_02725, A0A5N5RL88)
  (R)-4'-phosphopantetheine + ATP + H(+) = 3'-dephospho-CoA + diphosphate [RHEA:19801]
Step 5 of 5: dephospho-CoA kinase (EC 2.7.1.24). Genes: coaE (EHS19_01500, A0A5N5RM94)
  3'-dephospho-CoA + ATP = ADP + CoA + H(+) [RHEA:18245]
